A KEGG organism pathway
Organism: Phycicoccus endophyticus (Prokaryotes > Bacteria > Actinomycetota > Phycicoccus)
The steps and any description are KEGG's general ones. This genome's genes are matched to them by orthology.

Reaction sequence 1 (genes listed for only part of it):
Step 1: D-Glucose 1-phosphate => dTDP-glucose. dTTP + D-Glucose 1-phosphate <=> Diphosphate + dTDP-glucose (R02328, EC 2.7.7.24). Catalysed by glucose-1-phosphate thymidylyltransferase: rfbA (H9L10_09015).
Step 2: dTDP-glucose => dTDP-4-oxo-6-deoxy-D-glucose. dTDP-glucose <=> dTDP-4-oxo-6-deoxy-D-glucose + H2O (R06513, EC 4.2.1.46). Catalysed by dTDP-glucose 4,6-dehydratase: rfbB (H9L10_09010).
Step 3: dTDP-4-oxo-6-deoxy-D-glucose => dTDP-4-dehydro-beta-L-rhamnose. Reaction R06514. No gene is listed for this step.
Step 4: dTDP-4-dehydro-beta-L-rhamnose => dTDP-L-rhamnose. dTDP-L-rhamnose + NADP+ <=> dTDP-4-dehydro-beta-L-rhamnose + NADPH + H+ (R02777, EC 1.1.1.133). Catalysed by dTDP-4-dehydrorhamnose reductase: rfbD (H9L10_09005).

Further reactions:
  UDP-glucose => UDP-glucuronate. UDP-glucose + H2O + 2 NAD+ <=> UDP-glucuronate + 2 NADH + 2 H+ (R00286, EC 1.1.1.22). Catalysed by UDPglucose 6-dehydrogenase: H9L10_02595.
  UDP-2-acetamido-3-amino-2,3-dideoxy-alpha-D-glucuronate => UDP-2,3-diacetamido-2,3-dideoxy-alpha-D-glucuronate. Acetyl-CoA + UDP-2-acetamido-3-amino-2,3-dideoxy-alpha-D-glucuronate <=> CoA + UDP-2,3-diacetamido-2,3-dideoxy-alpha-D-glucuronate (R10100, EC 2.3.1.201). Catalysed by UDP-2-acetamido-3-amino-2,3-dideoxy-glucuronate N-acetyltransferase: H9L10_02110.
  D-Mannose 1-phosphate <=> GDP-mannose. GTP + D-Mannose 1-phosphate <=> Diphosphate + GDP-mannose (R00885, EC 2.7.7.13). Catalysed by mannose-1-phosphate guanylyltransferase: H9L10_02265.
  D-Glucose 1-phosphate <=> UDP-glucose. UTP + D-Glucose 1-phosphate <=> Diphosphate + UDP-glucose (R00289, EC 2.7.7.9). Catalysed by UTP--glucose-1-phosphate uridylyltransferase: H9L10_01155.
  N-Acetyl-alpha-D-glucosamine 1-phosphate => UDP-N-acetyl-alpha-D-glucosamine. UTP + N-Acetyl-alpha-D-glucosamine 1-phosphate <=> Diphosphate + UDP-N-acetyl-alpha-D-glucosamine (R00416, EC 2.7.7.23). Catalysed by bifunctional UDP-N-acetylglucosamine pyrophosphorylase / glucosamine-1-phosphate N-acetyltransferase: glmU (H9L10_01310).

Other genes on the map:
  H9L10_03295: NAD-dependent epimerase/dehydratase family protein [K01784; EC 5.1.3.2]
  H9L10_10805: NAD-dependent epimerase/dehydratase family protein [K01784; EC 5.1.3.2]
  galE (H9L10_14660): UDP-glucose 4-epimerase GalE [K01784; EC 5.1.3.2]
  glf (H9L10_02640): UDP-galactopyranose mutase [K01854; EC 5.4.99.9]
  manA (H9L10_09040): mannose-6-phosphate isomerase, class I [K01809; EC 5.3.1.8]
  H9L10_02385: phospho-sugar mutase [K01840; EC 5.4.2.8]
  H9L10_02780: phosphomannomutase/phosphoglucomutase [K01840; EC 5.4.2.8]

This pathway is O-Antigen nucleotide sugar biosynthesis - Phycicoccus endophyticus.
KEGG pathway pei00541
Class: Metabolism > Glycan biosynthesis and metabolism
